One subsystem of Chlorella Ohadii GEM (fayazsoleymani/c_ohadii_GEM), a genome-scale metabolic model of Chlorella ohadii: 3 reactions and 4 genes.
The model file names no subsystems; reactions are grouped by the subsystem or pathway that their identifiers have in BiGG, VMH, KEGG or MetaCyc, so a group may be only a fragment of its pathway.

1. chorismate mutase
   chorismate -> prephenate  (chloroplast)
   Genes: KAI7844967.1 or KAI7844968.1

2. chorismate mutase_cytoplasm
   chorismate -> prephenate  (cytoplasm)
   Genes: KAI7839998.1

3. prephenate aminotransferase, EC 2.6.1.79
   L-glutamate + prephenate -> 2-oxoglutarate + L-arogenate  (cytoplasm)
   Genes: KAI7836238.1
   KEGG R07276

Genes: KAI7844967.1, KAI7844968.1, KAI7839998.1, KAI7836238.1

Subsystem: L-tyrosine biosynthesis III